A KEGG organism pathway
Organism: Aliarcobacter thereius (Prokaryotes > Bacteria > Campylobacterota > Aliarcobacter)
Projected from a reference pathway through KEGG orthologs, so not all of it need apply to this organism.

Reaction sequence 1:
1. L-Aspartate => Iminoaspartate. L-Aspartate + Oxygen <=> Iminoaspartate + Hydrogen peroxide (R00481, EC 1.4.3.16). Catalysed by L-aspartate oxidase: nadB (ATH_0804).
2. Iminoaspartate => Quinolinate. Quinolinate + 2 H2O + Orthophosphate <=> Iminoaspartate + Glycerone phosphate (R04292, EC 2.5.1.72). Catalysed by quinolinate synthase: nadA (ATH_0259).
3. Quinolinate => Nicotinate D-ribonucleotide. Nicotinate D-ribonucleotide + Diphosphate + CO2 <=> Quinolinate + 5-Phospho-alpha-D-ribose 1-diphosphate (R03348, EC 2.4.2.19). Catalysed by nicotinate-nucleotide pyrophosphorylase (carboxylating): nadC (ATH_0260).
4. Nicotinate D-ribonucleotide <=> Deamino-NAD+. ATP + Nicotinate D-ribonucleotide <=> Diphosphate + Deamino-NAD+ (R03005, EC 2.7.7.18). Catalysed by nicotinate-nucleotide adenylyltransferase: nadD (ATH_1795).
5. Deamino-NAD+ => NAD+. ATP + Deamino-NAD+ + Ammonia <=> AMP + Diphosphate + NAD+ (R00189, EC 6.3.1.5). Catalysed by NAD+ synthase: nadE (ATH_1002).

Further reactions:
  Nicotinate D-ribonucleotide => Nicotinate D-ribonucleoside. Nicotinate D-ribonucleotide + H2O <=> Nicotinate D-ribonucleoside + Orthophosphate (R03346, EC 3.1.3.5). Catalysed by 5'/3'-nucleotidase: umpG (ATH_0091).
  Nicotinamide D-ribonucleotide <=> NAD+. ATP + Nicotinamide D-ribonucleotide <=> Diphosphate + NAD+ (R00137, EC 2.7.7.18). Catalysed by nicotinate-nucleotide adenylyltransferase: nadD.
  NAD+ => NADP+. ATP + NAD+ <=> ADP + NADP+ (R00104, EC 2.7.1.23). Catalysed by NAD+ kinase: ppnK (ATH_0329).
  Nicotinamide D-ribonucleotide => Nicotinate D-ribonucleotide. Nicotinamide D-ribonucleotide + H2O <=> Nicotinate D-ribonucleotide + Ammonia (R02322, EC 3.5.1.42). Catalysed by nicotinamide-nucleotide amidase: pncC (ATH_0408).
  Nicotinamide D-ribonucleotide => Nicotinamide-beta-riboside. Nicotinamide D-ribonucleotide + H2O <=> Nicotinamide-beta-riboside + Orthophosphate (R02323, EC 3.1.3.5). Catalysed by 5'/3'-nucleotidase: umpG.

The pathway described above: Nicotinate and nicotinamide metabolism - Aliarcobacter thereius
KEGG pathway athr00760
Class: Metabolism > Metabolism of cofactors and vitamins

Modules complete in this genome:
  NAD biosynthesis, aspartate => quinolinate => NAD (M00115)
